# Staphylococcus aureus subsp. aureus 2148.CO1

Carbohydrate-active enzymes of this genome, by CAZy family (locus or protein name [GenBank protein]).
Taxonomy ID: 46170
Lineage: cellular organisms; Bacteria; Bacillati; Bacillota; Bacilli; Caryophanales; Staphylococcaceae; Staphylococcus; Staphylococcus aureus
Glycoside Hydrolases (GH) in 15 proteins; GlycosylTransferases (GT) in 24 proteins; Polysaccharide Lyases (PL) in 1 proteins; Carbohydrate Esterases (CE) in 3 proteins; Carbohydrate-Binding Modules (CBM) in 6 proteins

GH1 (2): A7U45_0569 (LacG) [AOH88997.1]; A7U45_2693 (BglA) [AOH89833.1]
GH13 (2): A7U45_1329 (MalA) [AOH87349.1]; A7U45_2489 (TreC) [AOH89497.1]
GH32 (1): A7U45_0742 [AOH88719.1]
GH73 (5): A7U45_1906 (AtL) [AOH87845.1]; A7U45_1052 [AOH88229.1]; A7U45_0078 [AOH89466.1]; A7U45_2299 [AOH87895.2]; A7U45_0448 [AOH87755.2]
GH170 (1): A7U45_2770 [AOH88891.2]
GHnc (4): A7U45_0679 [AOH88362.1]; A7U45_0815 [AOH87689.1]; A7U45_0156 [AOH88451.1]; A7U45_1408 [AOH89121.2]
GT2 (5): A7U45_2267 [AOH87801.1]; A7U45_2702 [AOH89018.1]; A7U45_2197 [AOH88714.1]; A7U45_0055 (PgaC) [AOH88144.2]; A7U45_0163 [AOH89060.2]
GT4 (10): A7U45_2832 [AOH88998.1]; A7U45_0074 (fragment) [AOH90070.1]; A7U45_2366 [AOH88413.1]; A7U45_2367 [AOH88827.1]; A7U45_1924 [AOH88054.1]; A7U45_0073 (fragment) [AOH88551.1]; A7U45_2802 [AOH87791.1]; A7U45_04605 (GtfA) [AUM84063.1]; A7U45_2799 [AOH89685.2]; A7U45_1459 (BshA) [AOH90161.2]
GT8 (1): A7U45_0075 (GtfB) [AOH88968.1]
GT26 (1): A7U45_2271 [AOH88764.1]
GT28 (2): A7U45_1946 (UgtP) [AOH88809.1]; A7U45_1505 [AOH87627.2]
GT51 (3): A7U45_0904 (MgT) [AOH88494.1]; A7U45_1468 [AOH88647.1]; A7U45_1102 [AOH89201.1]
GT119 (2): A7U45_1844 [AOH88885.1]; A7U45_05115 [AUM84145.1]
PL8 (1): A7U45_05005 [AUM84128.1]
CE4 (2): A7U45_0052 (fragment) [AOH88909.1]; A7U45_04600 (IcaB) [AUM84062.1]
CE9 (1): A7U45_2200 (NagA) [AOH89278.1]
CBM50 (4): A7U45_1702 [AOH88017.1]; A7U45_2143 [AOH88205.1]; A7U45_2852 (SpA) [AOH87856.1]; A7U45_1436 [AOH87937.2]
CBM50+CBM50 (1): A7U45_2239 [AOH89801.1]
CBM50+CBM50+CBM50 (1): A7U45_2501 [AOH88175.1]